MapMan bin: Solute transport > carrier-mediated transport > VIT family > metal cation transporter (VIT)
Species: Spirodela polyrhiza
Database: MapMan bin assignment (MapMan store resource 545)
Identifier: 24.2.12.1
Parent bin: Solute transport > carrier-mediated transport > VIT family

Genes assigned to this bin (2):
- spipo0g0180100
- spipo16g0007000
